EMBL GEMs Flavobacterium caeni CGMCC 1 7031: Murein Recycling
Organism: Flavobacterium caeni CGMCC 1 7031
31 reactions and 16 genes.
The model file names no subsystems; reactions are grouped by the subsystem or pathway that their identifiers have in BiGG, VMH, KEGG or MetaCyc, so a group may be only a fragment of its pathway.

1. D-alanine-D-alanine dipeptidase, EC 3.4.13.22
   D-Alanyl-D-alanine + H2O -> 2 D-Alanine  (cytosol)
   Genes: WP_091141037.1

2. L-alanyl-gamma-glutamate epimerase, EC 5.1.1.20
   L-alanine-D-glutamate <-> L-alanine-L-glutamate  (cytosol)
   Genes: WP_091141044.1

3. L-alanyl-gamma-L-glutamate peptidase, EC 3.4.13.18
   L-alanine-L-glutamate + H2O -> L-Alanine + L-Glutamate  (cytosol)
   Genes: WP_091145081.1

4. Murein D,D-endopeptidase (murein4px4px4p) (periplasm)
   H2O + Three disacharide linked murein units (tetrapeptide crosslinked tetrapeptide (A2pm->D-ala) & tetrapeptide corsslinked tetrapeptide (A2pm->D-ala)) (middle of chain) -> Three disacharide linked murein units (tetrapeptide crosslinked tetrapeptide (A2pm->D-ala), one uncrosslinked tetrapaptide) (middle of chain)  (periplasm)

5. Murein lytic transglycosylase (murein4px4p4p) (periplasm)
   Three disacharide linked murein units (tetrapeptide crosslinked tetrapeptide (A2pm->D-ala), one uncrosslinked tetrapaptide) (middle of chain) -> N-Acetyl-D-glucosamine(anhydrous)N-Acetylmuramyl-tetrapeptide + Two disacharide linked murein units, tetrapeptide corsslinked tetrapeptide (A2pm->D-ala) (middle of chain)  (periplasm)
   Genes: WP_091142547.1

6. N-Acetyl-D-glucosamine(anhydrous)N-Acetylmuramyl-tetrapeptide amidase (periplasm)
   N-Acetyl-D-glucosamine(anhydrous)N-Acetylmuramyl-tetrapeptide + H2O -> L-alanine-D-glutamate-meso-2,6-diaminoheptanedioate-D-alanine + N-Acetyl-D-glucosamine(anhydrous)N-Acetylmuramic acid  (periplasm)
   Genes: WP_091141025.1

7. Tetrapeptide L,D-carboxypeptidase (periplasm)
   L-alanine-D-glutamate-meso-2,6-diaminoheptanedioate-D-alanine + H2O -> L-alanine-D-glutamate-meso-2,6-diaminoheptanedioate + D-Alanine  (periplasm)

8. Tripeptide (LalaDgluMdap) transport via ABC system (periplasm)
   ATP [cytosol] + H2O [cytosol] + L-alanine-D-glutamate-meso-2,6-diaminoheptanedioate [periplasm] -> L-alanine-D-glutamate-meso-2,6-diaminoheptanedioate [cytosol] + ADP [cytosol] + H+ [cytosol] + Phosphate [cytosol]

9. UDP-N-acetylmuramate:L-alanyl-gamma-D-glutamyl-meso-diaminopimelate ligase
   L-alanine-D-glutamate-meso-2,6-diaminoheptanedioate + ATP + UDP-N-acetylmuramate -> ADP + H+ + Phosphate + UDP-N-acetylmuramoyl-L-alanyl-D-gamma-glutamyl-meso-2,6-diaminopimelate  (cytosol)
   Genes: WP_091141395.1

10. GlcNAc-anhMurNAc tetrapeptide transport in via proton symport (periplasm)
   N-Acetyl-D-glucosamine(anhydrous)N-Acetylmuramyl-tetrapeptide [periplasm] + H+ [periplasm] -> N-Acetyl-D-glucosamine(anhydrous)N-Acetylmuramyl-tetrapeptide [cytosol] + H+ [cytosol]

11. N-Acetyl-D-glucosamine(anhydrous)N-Acetylmuramyl-tetrapeptide amidase
   N-Acetyl-D-glucosamine(anhydrous)N-Acetylmuramyl-tetrapeptide + H2O -> L-alanine-D-glutamate-meso-2,6-diaminoheptanedioate-D-alanine + N-Acetyl-D-glucosamine(anhydrous)N-Acetylmuramic acid  (cytosol)
   Genes: WP_091141025.1

12. Tetrapeptide L,D-carboxypeptidase
   L-alanine-D-glutamate-meso-2,6-diaminoheptanedioate-D-alanine + H2O -> L-alanine-D-glutamate-meso-2,6-diaminoheptanedioate + D-Alanine  (cytosol)
   Genes: WP_091141328.1

13. UDP-N-acetylmuramate:L-alanyl-gamma-D-glutamyl-meso-diaminopimelate-D-alanine ligase
   L-alanine-D-glutamate-meso-2,6-diaminoheptanedioate-D-alanine + ATP + UDP-N-acetylmuramate -> ADP + H+ + Phosphate + UDP-N-acetylmuramoyl-L-alanyl-D-gamma-glutamyl-meso-2,6-diaminopimelate-D-alanine  (cytosol)
   Genes: WP_091141395.1

14. UDP-N-acetylmuramoyl-L-alanyl-D-gamma-glutamyl-meso-2,6-diaminopimelate-D-alanine L,D-carboxypeptidase
   H2O + UDP-N-acetylmuramoyl-L-alanyl-D-gamma-glutamyl-meso-2,6-diaminopimelate-D-alanine -> D-Alanine + UDP-N-acetylmuramoyl-L-alanyl-D-gamma-glutamyl-meso-2,6-diaminopimelate  (cytosol)
   Genes: WP_091141328.1

15. N-Acetyl-D-glucosamine(anhydrous)N-Acetylmuramyl beta -1,4-N-acetylglucosaminidase
   N-Acetyl-D-glucosamine(anhydrous)N-Acetylmuramic acid + H2O -> N-Acetyl-D-glucosamine + 1,6-anhydrous-N-Acetylmuramate  (cytosol)

16. N-acetylglucosamine kinase, EC 2.7.1.59
   N-Acetyl-D-glucosamine + ATP -> N-Acetyl-D-glucosamine 6-phosphate + ADP + H+  (cytosol)

17. 1,6-anhydrous-N-Acetylmuramate kinase
   1,6-anhydrous-N-Acetylmuramate + ATP + H2O -> N-acetylmuramate 6-phosphate + ADP + H+  (cytosol)
   Genes: WP_091141360.1

18. N-Acetyl-D-glucosamine(anhydrous)N-Acetylmuramyl-tetrapeptide L,D-carboxypeptidase
   N-Acetyl-D-glucosamine(anhydrous)N-Acetylmuramyl-tetrapeptide + H2O -> D-Alanine + N-Acetyl-D-glucosamine(anhydrous)N-Acetylmuramyl-tripeptide  (cytosol)
   Genes: WP_091141328.1

19. N-Acetyl-D-glucosamine(anhydrous)N-Acetylmuramyl-tripeptide amidase
   N-Acetyl-D-glucosamine(anhydrous)N-Acetylmuramyl-tripeptide + H2O -> L-alanine-D-glutamate-meso-2,6-diaminoheptanedioate + N-Acetyl-D-glucosamine(anhydrous)N-Acetylmuramic acid  (cytosol)
   Genes: WP_091141025.1

20. N-Acetyl-D-glucosamine(anhydrous)N-Acetylmuramyl-tetrapeptide beta -1,4-N-acetylglucosaminidase
   N-Acetyl-D-glucosamine(anhydrous)N-Acetylmuramyl-tetrapeptide + H2O -> N-Acetyl-D-glucosamine + 1,6-anhydrous-N-Acetylmuramyl-tetrapeptide  (cytosol)

21. Anhydrous-N-Acetylmuramyl-tetrapeptide amidase
   1,6-anhydrous-N-Acetylmuramyl-tetrapeptide + H2O -> L-alanine-D-glutamate-meso-2,6-diaminoheptanedioate-D-alanine + 1,6-anhydrous-N-Acetylmuramate  (cytosol)
   Genes: WP_091141025.1

22. Anhydrous-N-Acetylmuramyl-tetrapeptide L,D-carboxypeptidase
   1,6-anhydrous-N-Acetylmuramyl-tetrapeptide + H2O -> D-Alanine + 1,6-anhydrous-N-Acetylmuramyl-tripeptide  (cytosol)
   Genes: WP_091141328.1

23. Anhydrous-N-Acetylmuramyl-tripeptide amidase
   1,6-anhydrous-N-Acetylmuramyl-tripeptide + H2O -> L-alanine-D-glutamate-meso-2,6-diaminoheptanedioate + 1,6-anhydrous-N-Acetylmuramate  (cytosol)
   Genes: WP_091141025.1

24. Murein D,D-endopeptidase (murein4px4p) (periplasm)
   H2O + Two disacharide linked murein units, tetrapeptide corsslinked tetrapeptide (A2pm->D-ala) (middle of chain) -> Two linked disacharide tetrapeptide murein units (uncrosslinked, middle of chain)  (periplasm)

25. Murein lytic transglycosylase (murein4p4p) (periplasm)
   Two linked disacharide tetrapeptide murein units (uncrosslinked, middle of chain) -> 2 N-Acetyl-D-glucosamine(anhydrous)N-Acetylmuramyl-tetrapeptide  (periplasm)
   Genes: WP_091142547.1

26. Murein L,D-endopeptidase (murein3px3p) (periplasm)
   H2O + Two disacharide linked murein units, tripeptide crosslinked tripeptide (A2pm->A2pm) (middle of chain) -> Two linked disacharide tripeptide murein units (uncrosslinked, middle of chain)  (periplasm)
   Genes: WP_091141168.1 or WP_091143319.1 or WP_091143784.1 or WP_091143919.1 or WP_091144625.1 or WP_091144786.1 or WP_091145531.1 or WP_091146835.1

27. Murein lytic transglycosylase (murein3p3p) (periplasm)
   Two linked disacharide tripeptide murein units (uncrosslinked, middle of chain) -> 2 N-Acetyl-D-glucosamine(anhydrous)N-Acetylmuramyl-tripeptide  (periplasm)
   Genes: WP_091142547.1

28. N-Acetyl-D-glucosamine(anhydrous)N-Acetylmuramyl-tripeptide amidase (periplasm)
   N-Acetyl-D-glucosamine(anhydrous)N-Acetylmuramyl-tripeptide + H2O -> L-alanine-D-glutamate-meso-2,6-diaminoheptanedioate + N-Acetyl-D-glucosamine(anhydrous)N-Acetylmuramic acid  (periplasm)
   Genes: WP_091141025.1

29. GlcNAc-anhMurNAc tripeptide transport in via proton symport (periplasm)
   N-Acetyl-D-glucosamine(anhydrous)N-Acetylmuramyl-tripeptide [periplasm] + H+ [periplasm] -> N-Acetyl-D-glucosamine(anhydrous)N-Acetylmuramyl-tripeptide [cytosol] + H+ [cytosol]

30. Murein L,D-endopeptidase (murein5px3p) (periplasm)
   H2O + Two disacharide linked murein units, pentapeptide corsslinked tripeptide (A2pm->A2pm) (middle of chain) -> Two linked disacharide pentapeptide and tripeptide murein units (uncrosslinked, middle of chain)  (periplasm)
   Genes: WP_091141168.1 or WP_091143319.1 or WP_091143784.1 or WP_091143919.1 or WP_091144625.1 or WP_091144786.1 or WP_091145531.1 or WP_091146835.1

31. Murein lytic transglycosylase (murein4p3p) (periplasm)
   Two linked disacharide tetrapeptide and tripeptide murein units (uncrosslinked, middle of chain) -> N-Acetyl-D-glucosamine(anhydrous)N-Acetylmuramyl-tripeptide + N-Acetyl-D-glucosamine(anhydrous)N-Acetylmuramyl-tetrapeptide  (periplasm)
   Genes: WP_091142547.1

Genes: WP_091141328.1, WP_091141025.1, WP_091141037.1, WP_091141044.1, WP_091141360.1, WP_091145081.1, WP_091141168.1, WP_091143319.1, WP_091143784.1, WP_091143919.1, WP_091144625.1, WP_091144786.1, WP_091145531.1, WP_091146835.1, WP_091142547.1, WP_091141395.1